Organism: Lotus japonicus
Source: MapMan bin assignment (PLAZA 5.0)

Genes assigned to this bin (2):
- Lj1g0006166
- Lj3g0025903

MapMan bin: Nutrient uptake > nitrogen assimilation > systemic nitrogen signalling > CEP-receptor kinase (CEPR)
Identifier: 25.1.1.2
Parent bin: Nutrient uptake > nitrogen assimilation > systemic nitrogen signalling
